L-leucine biosynthesis in Coffea canephora

Class: Amino-acid biosynthesis. Proteins placed by automatic annotation (unreviewed entries).

Sub-pathway: L-leucine from 3-methyl-2-oxobutanoate
Step 1 of 4: 2-isopropylmalate synthase (EC 2.3.3.13). Genes: GSCOC_T00011351001 (A0A068V8V5)
  3-methyl-2-oxobutanoate + acetyl-CoA + H2O = (2S)-2-isopropylmalate + CoA + H(+) [RHEA:21524]
Step 3 of 4: 3-isopropylmalate dehydrogenase (EC 1.1.1.85). Genes: GSCOC_T00025441001 (A0A068UHH1)
  (2R,3S)-3-isopropylmalate + NAD(+) = 4-methyl-2-oxopentanoate + CO2 + NADH [RHEA:32271]

Not placed at a step:
Other members. Genes: GSCOC_T00026435001 (A0A068TTF0)
